Multi-process regulation > phosphatidylinositol and inositol phosphate system > biosynthesis > myo-inositol-1-phosphate synthase (MIPS)
Salvia bowleyana, MapMan bin assignment (PLAZA 5.0)

Identifier: 27.5.1.3
Parent bin: Multi-process regulation > phosphatidylinositol and inositol phosphate system > biosynthesis

Genes assigned to this bin (4):
SalBow3G4596, SalBow5G1898, SalBow5G4593, SalBow8G4947
